CTP biosynthesis via salvage pathway in Rhizophagus irregularis DAOM 197198w

Class: Pyrimidine metabolism. Proteins placed by automatic annotation (unreviewed entries).

Sub-pathway: CTP from cytidine
Step 1 of 3: uridine/cytidine kinase (EC 2.7.1.48). Genes: RirG_036220 (A0A015NA66)
  uridine + ATP = UMP + ADP + H(+) [RHEA:16825]
  cytidine + ATP = CMP + ADP + H(+) [RHEA:24674]
